Pathway: Ascorbate and aldarate metabolism - Pseudarthrobacter phenanthrenivorans
KEGG pathway apn00053
Organism: Pseudarthrobacter phenanthrenivorans (Prokaryotes > Bacteria > Actinomycetota > Pseudarthrobacter)
Genes are placed on KEGG's reference pathway by orthology. The organism may not use every step.
Class: Metabolism > Carbohydrate metabolism

## Reactions
  UDP-glucose => UDP-glucuronate. UDP-glucose + H2O + 2 NAD+ <=> UDP-glucuronate + 2 NADH + 2 H+ (R00286, EC 1.1.1.22). Catalysed by UDPglucose 6-dehydrogenase: Asphe3_11210.
  L-Gulonate <=> L-Gulono-1,4-lactone. L-Gulono-1,4-lactone + H2O <=> L-Gulonate (R02933, EC 3.1.1.17). Catalysed by gluconolactonase: Asphe3_17430.
  Ascorbate => L-Ascorbate 6-phosphate. Protein N(pi)-phospho-L-histidine + Ascorbate <=> Protein histidine + L-Ascorbate 6-phosphate (R07671, EC 2.7.1.194). Catalysed by ascorbate PTS system EIIA or EIIAB component: Asphe3_09850; ascorbate PTS system EIIB component: Asphe3_09840; ascorbate PTS system EIIC component: Asphe3_09830.
  L-Ribulose 5-phosphate <=> D-Xylulose 5-phosphate (R05850, EC 5.1.3.4). Catalysed by L-ribulose-5-phosphate 4-epimerase: Asphe3_03650.
  L-Galactose => L-Galactono-1,4-lactone. L-Galactose + NAD+ <=> L-Galactono-1,4-lactone + NADH + H+ (R07675, EC 1.1.1.122). Catalysed by D-threo-aldose 1-dehydrogenase: Asphe3_34780, Asphe3_35040.
  D-Glucuronolactone <=> D-Glucarate. D-Glucuronolactone + NAD+ + 2 H2O <=> D-Glucarate + NADH + H+ (R02957, EC 1.2.1.3). Catalysed by aldehyde dehydrogenase (NAD+): Asphe3_17620.
  D-Glucarate <=> 5-Dehydro-4-deoxy-D-glucarate. D-Glucarate <=> 5-Dehydro-4-deoxy-D-glucarate + H2O (R02752, EC 4.2.1.40). Catalysed by glucarate dehydratase: Asphe3_03350.
  5-Dehydro-4-deoxy-D-glucarate <=> 2,5-Dioxopentanoate. 5-Dehydro-4-deoxy-D-glucarate <=> 2,5-Dioxopentanoate + H2O + CO2 (R02279, EC 4.2.1.41). Catalysed by 5-dehydro-4-deoxyglucarate dehydratase: Asphe3_03370, Asphe3_32660.
  2,5-Dioxopentanoate <=> 2-Oxoglutarate. 2,5-Dioxopentanoate + NADP+ + H2O <=> 2-Oxoglutarate + NADPH + H+ (R00264, EC 1.2.1.26, 1.2.1.3). Catalysed by aldehyde dehydrogenase (NAD+): Asphe3_17620; 2,5-dioxopentanoate dehydrogenase: Asphe3_03360.
  D-Glucarate <=> 2-Dehydro-3-deoxy-D-glucarate. D-Glucarate <=> 2-Dehydro-3-deoxy-D-glucarate + H2O (R08056, EC 4.2.1.40). Catalysed by glucarate dehydratase: Asphe3_03350.
  D-Galactarate <=> 5-Dehydro-4-deoxy-D-glucarate. D-Galactarate <=> 5-Dehydro-4-deoxy-D-glucarate + H2O (R05608, EC 4.2.1.42). Catalysed by L-talarate/galactarate dehydratase: galactarate dehydratase (Asphe3_00320).

## Compounds on the reference map, across all species
Pyruvate; 2-Oxoglutarate; UDP-glucose; Ascorbate; GDP-mannose; myo-Inositol; UDP-glucuronate; D-Glucuronate; D-Arabinose; D-Xylulose 5-phosphate; L-Arabinose; D-Galacturonate; 2,5-Dioxopentanoate; L-Arabinonate; D-Tagaturonate; UDP-D-galacturonate; 3-Dehydro-L-gulonate; D-Arabinono-1,4-lactone; 5-Dehydro-4-deoxy-D-glucarate; 2-Dehydro-3-deoxy-L-arabinonate; L-Gulonate; D-Glucarate; D-Arabinonate; D-Galactarate; L-Gulono-1,4-lactone; Monodehydroascorbate; L-Ribulose 5-phosphate; L-Arabinono-1,4-lactone; L-Galactono-1,4-lactone; 2-Hydroxy-3-oxopropanoate; Threonate; L-Galactose; GDP-L-galactose; D-Glucuronolactone; beta-D-Glucuronoside; 3-Dehydro-L-threonate; L-xylo-Hexulonolactone; L-Xylulose 5-phosphate; 2-Dehydro-3-deoxy-D-xylonate; 2-Dehydro-3-deoxy-D-glucarate; 1-Phospho-alpha-D-galacturonate; (4R,5S)-4,5,6-Trihydroxy-2,3-dioxohexanoate; D-Glucuronate 1-phosphate; L-Xylonate; L-Lyxonate; Dehydroascorbate; Dehydro-D-arabinono-1,4-lactone; 3-Dehydro-L-gulonate 6-phosphate; L-Gulose; L-Gulose 1-phosphate; GDP-L-gulose; beta-L-Galactose 1-phosphate; L-Galactonate; L-Ascorbate 6-phosphate; D-Galactaro-1,5-lactone; D-Galactaro-1,4-lactone; L-Galactono-1,5-lactone

## Related pathways
  Citrate cycle (TCA cycle); Pentose and glucuronate interconversions; Fructose and mannose metabolism; Amino sugar and nucleotide sugar metabolism; Glyoxylate and dicarboxylate metabolism
